CDP-diacylglycerol biosynthesis in Mesocricetibacter intestinalis

Class: Phospholipid metabolism. Proteins placed by automatic annotation (unreviewed entries).

Sub-pathway: CDP-diacylglycerol from sn-glycerol 3-phosphate
Step 2 of 3: 1-acylglycerol-3-phosphate O-acyltransferase (EC 2.3.1.51). Genes: EDC45_0254 (A0A4R6VBL0)
  a 1-acyl-sn-glycero-3-phosphate + an acyl-CoA = a 1,2-diacyl-sn-glycero-3-phosphate + CoA [RHEA:19709]
Step 3 of 3: phosphatidate cytidylyltransferase (EC 2.7.7.41). Genes: EDC45_0138 (A0A4R6VL07)
  a 1,2-diacyl-sn-glycero-3-phosphate + CTP + H(+) = a CDP-1,2-diacyl-sn-glycerol + diphosphate [RHEA:16229]
